One subsystem of KBase model GCF_000196655.1, a genome-scale metabolic model of Methanohalobium evestigatum Z-7303: 3 reactions and 1 gene.
The model file names no subsystems; reactions are grouped by the subsystem or pathway that their identifiers have in BiGG, VMH, KEGG or MetaCyc, so a group may be only a fragment of its pathway.

1. ATP:propanoate adenylyltransferase, EC 6.2.1.1, 6.2.1.17
   PPi + Propionyladenylate -> ATP + Propionate  (cytosol)
   Genes: acs

2. Propanoate:CoA ligase (ADP-forming), EC 6.2.1.13
   ATP + CoA + Propionate <-> ADP + Phosphate + Propionyl-CoA  (cytosol)
   Genes: acs

3. Propionyladenylate:CoA propionyltransferase, EC 6.2.1.1, 6.2.1.17
   CoA + Propionyladenylate -> AMP + H+ + Propionyl-CoA  (cytosol)
   Genes: acs

Subsystem: Propanoate metabolism